Glycerophospholipid metabolism in Blautia hydrogenotrophica DSM 10507

Class: Membrane lipid metabolism. Proteins placed by automatic annotation (unreviewed entries).

Member: glycerol-3-phosphate dehydrogenase [NAD(P)(+)] (EC 1.1.1.94); glycerol-3-phosphate dehydrogenase (NAD(+)) (EC 1.1.1.8). Genes: gpsA (RUMHYD_00309, C0CHJ5)
  sn-glycerol 3-phosphate + NAD(+) = dihydroxyacetone phosphate + NADH + H(+) [RHEA:11092]
  sn-glycerol 3-phosphate + NADP(+) = dihydroxyacetone phosphate + NADPH + H(+) [RHEA:11096]
